Proline biosynthesis in Clavibacter michiganensis sub sepedonicus ATCC 33113

Genome GCF_000069225.1 (Actinomycetota); 3 of 4 orthologous groups present.

- ProB, Glutamate 5-kinase (COG0263; EC 2.7.2.11): CMS_RS08995 (WP_012299159.1, 259 aa)
- ProA, Gamma-glutamyl phosphate reductase (COG0014; EC 1.2.1.41): CMS_RS08990 (WP_049791919.1, 439 aa)
- ProC, Pyrroline-5-carboxylate reductase (COG0345; EC 1.5.1.2): CMS_RS12580 (WP_086935919.1, 296 aa)
Not found in this genome: OCDMu (COG2423)
